MapMan bin: RNA biosynthesis > RNA polymerase I-dependent transcription > CCG-interacting transcriptional regulator (CBP)
Species: Zea mays
Database: MapMan bin assignment (PLAZA 5.0)
Identifier: 15.2.4
Parent bin: RNA biosynthesis > RNA polymerase I-dependent transcription

Genes assigned to this bin (2):
- LOC100276501 (uncharacterized LOC100276501)
- LOC100275443 (uncharacterized LOC100275443)
